Organism: Roseinatronobacter thiooxidans. Proteins placed by automatic annotation (unreviewed entries).

Member: 4-hydroxybenzoate polyprenyltransferase (EC 2.5.1.39). Genes: ubiA (LY56_02077, A0A2W7Q0N8)
  all-trans-octaprenyl diphosphate + 4-hydroxybenzoate = 4-hydroxy-3-(all-trans-octaprenyl)benzoate + diphosphate [RHEA:27782]
Member: 2-methoxy-6-polyprenyl-1,4-benzoquinol methylase (EC 2.1.1.201); demethylmenaquinone methyltransferase (EC 2.1.1.163). Genes: ubiE (LY56_02471, A0A2W7PYJ3)
  a 2-methoxy-6-(all-trans-polyprenyl)benzene-1,4-diol + S-adenosyl-L-methionine = a 5-methoxy-2-methyl-3-(all-trans-polyprenyl)benzene-1,4-diol + S-adenosyl-L-homocysteine + H(+) [RHEA:28286]
  a 2-demethylmenaquinol + S-adenosyl-L-methionine = a menaquinol + S-adenosyl-L-homocysteine + H(+) [RHEA:42640]
Member: 3-demethylubiquinol 3-O-methyltransferase (EC 2.1.1.64); 2-polyprenyl-6-hydroxyphenol methylase (EC 2.1.1.222). Genes: ubiG (LY56_02487, A0A2W7PY73)
  a 3-demethylubiquinol + S-adenosyl-L-methionine = a ubiquinol + S-adenosyl-L-homocysteine + H(+) [RHEA:44380]
  a 3-(all-trans-polyprenyl)benzene-1,2-diol + S-adenosyl-L-methionine = a 2-methoxy-6-(all-trans-polyprenyl)phenol + S-adenosyl-L-homocysteine + H(+) [RHEA:31411]
Other members. Genes: LY56_02870 (A0A2W7PT34), ubiU (LY56_02333, A0A2W7Q8B7), LY56_02472 (A0A2W7QJ90), ubiV (LY56_02332, A0A2W7QLA0), LY56_01393 (A0A2W7S5N9)

Pathway: ubiquinone biosynthesis (cofactor biosynthesis) in Roseinatronobacter thiooxidans.
